Organism: Rhodococcus oxybenzonivorans. Proteins placed by automatic annotation (unreviewed entries).

Sub-pathway: CDP-diacylglycerol from sn-glycerol 3-phosphate
Step 3 of 3: phosphatidate cytidylyltransferase (EC 2.7.7.41). Genes: CBI38_17935 (A0A2S2BXC1)
  a 1,2-diacyl-sn-glycero-3-phosphate + CTP + H(+) = a CDP-1,2-diacyl-sn-glycerol + diphosphate [RHEA:16229]

Pathway: CDP-diacylglycerol biosynthesis (phospholipid metabolism) in Rhodococcus oxybenzonivorans.
